Protoheme biosynthesis in Flavobacterium fluvii

Class: Porphyrin-containing compound metabolism. Proteins placed by automatic annotation (unreviewed entries).

Sub-pathway: protoheme from protoporphyrin-IX
Step 1 of 1: protoporphyrin ferrochelatase (EC 4.98.1.1); coproporphyrin ferrochelatase (EC 4.99.1.9). Genes: hemH (SAMN05443549_101498, A0A1M5EVA3)
  heme b + 2 H(+) = protoporphyrin IX + Fe(2+) [RHEA:22584]
  Fe-coproporphyrin III + 2 H(+) = coproporphyrin III + Fe(2+) [RHEA:49572]
